Organism: Paucihalobacter ruber. Proteins placed by automatic annotation (unreviewed entries).

Sub-pathway: L-lysine from L-alpha-aminoadipate (fungal route)
Step 3 of 3: saccharopine dehydrogenase (NAD(+), L-lysine-forming) (EC 1.5.1.7). Genes: FJ651_01205 (A0A506PTK8)
  L-saccharopine + NAD(+) + H2O = L-lysine + 2-oxoglutarate + NADH + H(+) [RHEA:12440]

Pathway: L-lysine biosynthesis via AAA pathway (amino-acid biosynthesis) in Paucihalobacter ruber.
